Thiamine diphosphate biosynthesis in Nocardiopsis aegyptia

Class: Cofactor biosynthesis. Proteins placed by automatic annotation (unreviewed entries).

Sub-pathway: 4-amino-2-methyl-5-diphosphomethylpyrimidine from 5-amino-1-(5-phospho-D-ribosyl)imidazole
Step 2 of 3: hydroxymethylpyrimidine kinase (EC 2.7.1.49); phosphooxymethylpyrimidine kinase (EC 2.7.4.7). Genes: HNR10_001536 (A0A7Z0ELV6)
  4-amino-5-hydroxymethyl-2-methylpyrimidine + ATP = 4-amino-2-methyl-5-(phosphooxymethyl)pyrimidine + ADP + H(+) [RHEA:23096]
  4-amino-2-methyl-5-(phosphooxymethyl)pyrimidine + ATP = 4-amino-2-methyl-5-(diphosphooxymethyl)pyrimidine + ADP [RHEA:19893]

Sub-pathway: thiamine phosphate from 4-amino-2-methyl-5-diphosphomethylpyrimidine and 4-methyl-5-(2-phosphoethyl)-thiazole
Step 1 of 1: thiamine phosphate synthase (EC 2.5.1.3). Genes: thiE (HNR10_005128, A0A7Z0JCR6)
  2-(2-carboxy-4-methylthiazol-5-yl)ethyl phosphate + 4-amino-2-methyl-5-(diphosphooxymethyl)pyrimidine + 2 H(+) = thiamine phosphate + CO2 + diphosphate [RHEA:47848]
  2-[(2R,5Z)-2-carboxy-4-methylthiazol-5(2H)-ylidene]ethyl phosphate + 4-amino-2-methyl-5-(diphosphooxymethyl)pyrimidine + 2 H(+) = thiamine phosphate + CO2 + diphosphate [RHEA:47844]
  4-methyl-5-(2-phosphooxyethyl)-thiazole + 4-amino-2-methyl-5-(diphosphooxymethyl)pyrimidine + H(+) = thiamine phosphate + diphosphate [RHEA:22328]

Sub-pathway: thiamine diphosphate from thiamine phosphate
Step 1 of 1: thiamine-phosphate kinase (EC 2.7.4.16). Genes: thiL (HNR10_001993, A0A7Z0J9V5)
  thiamine phosphate + ATP = thiamine diphosphate + ADP [RHEA:15913]

Not placed at a step:
Member: pyridoxal kinase (EC 2.7.1.35). Genes: HNR10_002514 (A0A7Z0ENP2)
  pyridoxal + ATP = pyridoxal 5'-phosphate + ADP + H(+) [RHEA:10224]
Member: glycine oxidase (EC 1.4.3.19). Genes: HNR10_005126 (A0A7Z0JD99)
  glycine + O2 + H2O = glyoxylate + H2O2 + NH4(+) [RHEA:11532]
Member: tRNA uracil 4-sulfurtransferase (EC 2.8.1.4). Genes: thiI (HNR10_005120, A0A7Z0ESB7)
  [ThiI sulfur-carrier protein]-S-sulfanyl-L-cysteine + a uridine in tRNA + 2 reduced [2Fe-2S]-[ferredoxin] + ATP + H(+) = [ThiI sulfur-carrier protein]-L-cysteine + a 4-thiouridine in tRNA + 2 oxidized [2Fe-2S]-[ferredoxin] + AMP + diphosphate [RHEA:24176]
  [ThiS sulfur-carrier protein]-C-terminal Gly-Gly-AMP + S-sulfanyl-L-cysteinyl-[cysteine desulfurase] + AH2 = [ThiS sulfur-carrier protein]-C-terminal-Gly-aminoethanethioate + L-cysteinyl-[cysteine desulfurase] + A + AMP + 2 H(+) [RHEA:43340]
Member: phosphomethylpyrimidine synthase (EC 4.1.99.17). Genes: thiC (HNR10_004418, A0A7Z0ERG8)
  5-amino-1-(5-phospho-beta-D-ribosyl)imidazole + S-adenosyl-L-methionine = 4-amino-2-methyl-5-(phosphooxymethyl)pyrimidine + CO + 5'-deoxyadenosine + formate + L-methionine + 3 H(+) [RHEA:24840]
Member: thiazole synthase (EC 2.8.1.10). Genes: thiG (HNR10_005124, A0A7Z0ETZ4)
  [ThiS sulfur-carrier protein]-C-terminal-Gly-aminoethanethioate + 2-iminoacetate + 1-deoxy-D-xylulose 5-phosphate = [ThiS sulfur-carrier protein]-C-terminal Gly-Gly + 2-[(2R,5Z)-2-carboxy-4-methylthiazol-5(2H)-ylidene]ethyl phosphate + 2 H2O + H(+) [RHEA:26297]
